Secondary bile acid biosynthesis - Planococcus kocurii
KEGG pathway pku00121
Organism: Planococcus kocurii (Prokaryotes > Bacteria > Bacilli > Planococcus)
Projected from a reference pathway through KEGG orthologs, so not all of it need apply to this organism.
Class: Metabolism > Lipid metabolism

Genes:
* AUO94_08995: choloylglycine hydrolase [K01442; EC 3.5.1.24]
